Aminoacyl-tRNA biosynthesis - Actimicrobium sp. CCC2.4
KEGG pathway actb00970
Organism: Actimicrobium sp. CCC2.4 (Prokaryotes > Bacteria > Betaproteobacteria > Actimicrobium)
Projected from a reference pathway through KEGG orthologs, so not all of it need apply to this organism.
Class: Genetic Information Processing > Translation

[Reactions]
* L-Tyrosine => L-Tyrosyl-tRNA(Tyr). ATP + L-Tyrosine + tRNA(Tyr) <=> AMP + Diphosphate + L-Tyrosyl-tRNA(Tyr) (R02918, EC 6.1.1.1). Catalysed by tyrosyl-tRNA synthetase: tyrS (RHM62_04025).
* L-Alanine => L-Alanyl-tRNA. ATP + L-Alanine + tRNA(Ala) <=> AMP + Diphosphate + L-Alanyl-tRNA (R03038, EC 6.1.1.7). Catalysed by alanyl-tRNA synthetase: alaS (RHM62_16675).
* L-Arginine => L-Arginyl-tRNA(Arg). ATP + L-Arginine + tRNA(Arg) <=> AMP + Diphosphate + L-Arginyl-tRNA(Arg) (R03646, EC 6.1.1.19). Catalysed by arginyl-tRNA synthetase: argS (RHM62_01150).
* L-Asparaginyl-tRNA(Asn) => L-Aspartyl-tRNA(Asn). L-Asparaginyl-tRNA(Asn) + L-Glutamate + Orthophosphate + ADP <=> L-Aspartyl-tRNA(Asn) + L-Glutamine + ATP + H2O (R04212, EC 6.3.5.6). Catalysed by aspartyl-tRNA(Asn)/glutamyl-tRNA(Gln) amidotransferase subunit A: gatA (RHM62_02635); aspartyl-tRNA(Asn)/glutamyl-tRNA(Gln) amidotransferase subunit B: gatB (RHM62_02625); aspartyl-tRNA(Asn)/glutamyl-tRNA(Gln) amidotransferase subunit C: gatC (RHM62_02640).
* L-Cysteine => L-Cysteinyl-tRNA(Cys). ATP + L-Cysteine + tRNA(Cys) <=> AMP + Diphosphate + L-Cysteinyl-tRNA(Cys) (R03650, EC 6.1.1.16). Catalysed by cysteinyl-tRNA synthetase: cysS (RHM62_15195).
* L-Glutamine => Glutaminyl-tRNA. ATP + L-Glutamine + tRNA(Gln) <=> AMP + Diphosphate + Glutaminyl-tRNA (R03652, EC 6.1.1.18). Catalysed by glutaminyl-tRNA synthetase: RHM62_16705.
* Glutaminyl-tRNA => L-Glutamyl-tRNA(Gln). Glutaminyl-tRNA + L-Glutamate + Orthophosphate + ADP <=> L-Glutamyl-tRNA(Gln) + L-Glutamine + ATP + H2O (R03905, EC 6.3.5.7). Catalysed by aspartyl-tRNA(Asn)/glutamyl-tRNA(Gln) amidotransferase subunit A: gatA; aspartyl-tRNA(Asn)/glutamyl-tRNA(Gln) amidotransferase subunit B: gatB; aspartyl-tRNA(Asn)/glutamyl-tRNA(Gln) amidotransferase subunit C: gatC.
* Glycine => Glycyl-tRNA(Gly). ATP + Glycine + tRNA(Gly) <=> AMP + Diphosphate + Glycyl-tRNA(Gly) (R03654, EC 6.1.1.14). Catalysed by glycyl-tRNA synthetase alpha chain: glyQ (RHM62_05415); glycyl-tRNA synthetase beta chain: glyS (RHM62_05410).
* L-Histidine => L-Histidyl-tRNA(His). ATP + L-Histidine + tRNA(His) <=> AMP + Diphosphate + L-Histidyl-tRNA(His) (R03655, EC 6.1.1.21). Catalysed by histidyl-tRNA synthetase: hisS (RHM62_15300).
* L-Isoleucine => L-Isoleucyl-tRNA(Ile). ATP + L-Isoleucine + tRNA(Ile) <=> AMP + Diphosphate + L-Isoleucyl-tRNA(Ile) (R03656, EC 6.1.1.5). Catalysed by isoleucyl-tRNA synthetase: ileS (RHM62_17180).
* L-Leucine => L-Leucyl-tRNA. ATP + L-Leucine + tRNA(Leu) <=> AMP + Diphosphate + L-Leucyl-tRNA (R03657, EC 6.1.1.4). Catalysed by leucyl-tRNA synthetase: leuS (RHM62_03760).
* L-Lysine => L-Lysyl-tRNA. ATP + L-Lysine + tRNA(Lys) <=> AMP + Diphosphate + L-Lysyl-tRNA (R03658, EC 6.1.1.6). Catalysed by lysyl-tRNA synthetase, class II: lysS (RHM62_10630).
* L-Methionine => L-Methionyl-tRNA. ATP + L-Methionine + tRNA(Met) <=> AMP + Diphosphate + L-Methionyl-tRNA (R03659, EC 6.1.1.10). Catalysed by methionyl-tRNA synthetase: metG (RHM62_05945).
* L-Methionyl-tRNA + 10-Formyltetrahydrofolate <=> Tetrahydrofolate + N-Formylmethionyl-tRNA (R03940, EC 2.1.2.9). Catalysed by methionyl-tRNA formyltransferase: fmt (RHM62_01975), RHM62_10360.
* L-Phenylalanine => L-Phenylalanyl-tRNA(Phe). ATP + L-Phenylalanine + tRNA(Phe) <=> AMP + Diphosphate + L-Phenylalanyl-tRNA(Phe) (R03660, EC 6.1.1.20). Catalysed by phenylalanyl-tRNA synthetase alpha chain: pheS (RHM62_06415); phenylalanyl-tRNA synthetase beta chain: pheT (RHM62_06420).
* L-Proline => L-Prolyl-tRNA(Pro). ATP + L-Proline + tRNA(Pro) <=> AMP + Diphosphate + L-Prolyl-tRNA(Pro) (R03661, EC 6.1.1.15). Catalysed by prolyl-tRNA synthetase: RHM62_04485.
* L-Serine => L-Seryl-tRNA(Ser). ATP + L-Serine + tRNA(Ser) <=> AMP + Diphosphate + L-Seryl-tRNA(Ser) (R03662, EC 6.1.1.11). Catalysed by seryl-tRNA synthetase: serS (RHM62_14095).
* L-Threonine => L-Threonyl-tRNA(Thr). ATP + L-Threonine + tRNA(Thr) <=> AMP + Diphosphate + L-Threonyl-tRNA(Thr) (R03663, EC 6.1.1.3). Catalysed by threonyl-tRNA synthetase: thrS (RHM62_06395).
* L-Tryptophan => L-Tryptophanyl-tRNA(Trp). ATP + L-Tryptophan + tRNA(Trp) <=> AMP + Diphosphate + L-Tryptophanyl-tRNA(Trp) (R03664, EC 6.1.1.2). Catalysed by tryptophanyl-tRNA synthetase: RHM62_12015.
* L-Valine => L-Valyl-tRNA(Val). ATP + L-Valine + tRNA(Val) <=> AMP + Diphosphate + L-Valyl-tRNA(Val) (R03665, EC 6.1.1.9). Catalysed by valyl-tRNA synthetase: RHM62_05075.
* L-Aspartate => L-Aspartyl-tRNA(Asp). tRNA(Asp) + L-Aspartate + ATP <=> L-Aspartyl-tRNA(Asp) + Diphosphate + AMP (R05577, EC 6.1.1.12). Catalysed by aspartyl-tRNA synthetase: aspS (RHM62_04130).
* L-Glutamate => L-Glutamyl-tRNA(Glu). tRNA(Glu) + L-Glutamate + ATP <=> L-Glutamyl-tRNA(Glu) + Diphosphate + AMP (R05578, EC 6.1.1.17). Catalysed by glutamyl-tRNA synthetase: gltX (RHM62_05950).
* L-Serine => L-Seryl-tRNA(Sec). ATP + L-Serine + tRNA(Sec) <=> AMP + Diphosphate + L-Seryl-tRNA(Sec) (R08218, EC 6.1.1.11). Catalysed by seryl-tRNA synthetase: serS.
* L-Seryl-tRNA(Sec) => L-Selenocysteinyl-tRNA(Sec). L-Seryl-tRNA(Sec) + Selenophosphoric acid <=> L-Selenocysteinyl-tRNA(Sec) + Orthophosphate (R08219, EC 2.9.1.1). Catalysed by L-seryl-tRNA(Ser) seleniumtransferase: selA (RHM62_08940).

[Other genes on the map]
* RHM62_00015: tRNA-Ala [K14218]
* RHM62_05955: tRNA-Ala [K14218]
* RHM62_06475: tRNA-Ala [K14218]
* RHM62_07735: tRNA-Ala [K14218]
* RHM62_09155: tRNA-Ala [K14218]
* RHM62_12810: tRNA-Ala [K14218]
* RHM62_17920: tRNA-Ala [K14218]
* RHM62_01440: tRNA-Arg [K14219]
* RHM62_13760: tRNA-Arg [K14219]
* RHM62_14795: tRNA-Arg [K14219]
* RHM62_10550: tRNA-Asn [K14220]
* RHM62_01515: tRNA-Asp [K14221]
* RHM62_14315: tRNA-Asp [K14221]
* RHM62_08710: tRNA-Cys [K14222]
* RHM62_03510: tRNA-Gln [K14223]
* RHM62_05960: tRNA-Glu [K14224]
* RHM62_05965: tRNA-Glu [K14224]
* RHM62_00805: tRNA-Gly [K14225]
* RHM62_03650: tRNA-Gly [K14225]
* RHM62_08700: tRNA-Gly [K14225]
* RHM62_08705: tRNA-Gly [K14225]
* RHM62_07655: tRNA-His [K14226]
* RHM62_00020: tRNA-Ile [K14227]
* RHM62_06470: tRNA-Ile [K14227]
* RHM62_07730: tRNA-Ile [K14227]
* RHM62_09150: tRNA-Ile [K14227]
* RHM62_12815: tRNA-Ile [K14227]
* RHM62_17925: tRNA-Ile [K14227]
* RHM62_08275: tRNA-Leu [K14228]
* RHM62_13275: tRNA-Leu [K14228]
* RHM62_14345: tRNA-Leu [K14228]
* RHM62_15245: tRNA-Leu [K14228]
* RHM62_17865: tRNA-Leu [K14228]
* RHM62_05725: tRNA-Lys [K14229]
* RHM62_17985: tRNA-Lys [K14229]
* RHM62_07035: tRNA-Met [K14230]
* RHM62_16250: tRNA-Met [K14230]
* RHM62_18645: tRNA-Ile [K14230]
* RHM62_18845: tRNA-Met [K14230]
* RHM62_00110: tRNA-Phe [K14231]
* RHM62_14800: tRNA-Pro [K14232]
* RHM62_15545: tRNA-Pro [K14232]
* RHM62_07680: tRNA-Ser [K14233]
* RHM62_13265: tRNA-Ser [K14233]
* RHM62_14070: tRNA-Ser [K14233]
* RHM62_15170: tRNA-Ser [K14233]
* RHM62_00180: tRNA-Thr [K14234]
* RHM62_00800: tRNA-Thr [K14234]
* RHM62_05850: tRNA-Thr [K14234]
* RHM62_00790: tRNA-Trp [K14235]
* RHM62_00810: tRNA-Tyr [K14236]
* RHM62_01510: tRNA-Val [K14237]
* RHM62_08405: tRNA-Val [K14237]
* RHM62_14320: tRNA-Val [K14237]
* RHM62_16010: tRNA-Val [K14237]
* RHM62_08930: tRNA-Sec [K14238]
